# Amino acid metabolism > biosynthesis > pyruvate family > pyruvate-derived amino acids > valine/leucine/isoleucine aminotransferase

Organism: Erigeron canadensis
Source: MapMan bin assignment (PLAZA 5.0)

Genes assigned to this bin (3):
- ECA247G1698
- ECA233G3472
- ECA247G2004

Identifier: 4.1.3.2.4
Parent bin: Amino acid metabolism > biosynthesis > pyruvate family > pyruvate-derived amino acids
